N-Glycan biosynthesis - Rissa tridactyla (black-legged kittiwake)
KEGG pathway rtd00510
Organism: Rissa tridactyla (black-legged kittiwake) (Eukaryotes > Animals > Birds > other Neoaves)
Genes are placed on KEGG's reference pathway by orthology. The organism may not use every step.
Class: Metabolism > Glycan biosynthesis and metabolism

N-glycans or asparagine-linked glycans are major constituents of glycoproteins in eukaryotes. N-glycans are covalently attached to asparagine with the consensus sequence of Asn-X-Ser/Thr by an N-glycosidic bond, GlcNAc b1- Asn. Biosynthesis of N-glycans begins on the cytoplasmic face of the ER membrane with the transferase reaction of UDP-GlcNAc and the lipid-like precursor P-Dol (dolichol phosphate) to generate GlcNAc a1- PP-Dol. After sequential addition of monosaccharides by ALG glycosyltransferases, the N-glycan precursor is attached by the OST (oligosaccharyltransferase) complex to the polypeptide chain that is being synthesized and translocated through the ER membrane. The protein-bound N-glycan precursor is subsequently trimmed, extended, and modified in the ER and Golgi by a complex series of reactions catalyzed by membrane-bound glycosidases and glycosyltransferases. N-glycans thus synthesized are classified into three types: high-mannose type, complex type, and hybrid type. Defects in N-glycan biosynthesis lead to a variety of human diseases known as congenital disorders of glycosylation.

N-glycan precursor biosynthesis (module M00055, complete in this genome):
1) Dolichyl phosphate => N-Acetyl-D-glucosaminyldiphosphodolichol. UDP-N-acetyl-alpha-D-glucosamine + Dolichyl phosphate <=> UMP + N-Acetyl-D-glucosaminyldiphosphodolichol (R05969, EC 2.7.8.15). Catalysed by UDP-N-acetylglucosamine--dolichyl-phosphate N-acetylglucosaminephosphotransferase: DPAGT1 (128918602).
2) N-Acetyl-D-glucosaminyldiphosphodolichol => N,N'-Chitobiosyldiphosphodolichol. UDP-N-acetyl-D-glucosamine + N-Acetyl-D-glucosaminyldiphosphodolichol <=> UDP + N,N'-Chitobiosyldiphosphodolichol (R05970, EC 2.4.1.141). Catalysed by beta-1,4-N-acetylglucosaminyltransferase: ALG13 (128914993); beta-1,4-N-acetylglucosaminyltransferase: ALG14 (128913662).
3) N,N'-Chitobiosyldiphosphodolichol => (GlcNAc)2 (Man)1 (PP-Dol)1. GDP-D-mannose + N,N'-Chitobiosyldiphosphodolichol <=> GDP + G00003 (R05972, EC 2.4.1.142). Catalysed by beta-1,4-mannosyltransferase: ALG1 (128913765).
4) (GlcNAc)2 (Man)1 (PP-Dol)1 => (GlcNAc)2 (Man)2 (PP-Dol)1. GDP-D-mannose + G00003 <=> GDP + G00004 (R05973, EC 2.4.1.132). Catalysed by alpha-1,3/alpha-1,6-mannosyltransferase: ALG2 (128905145).
5) (GlcNAc)2 (Man)2 (PP-Dol)1 => (GlcNAc)2 (Man)3 (PP-Dol)1. GDP-D-mannose + G00004 <=> GDP + G00005 (R06238, EC 2.4.1.257). Catalysed by alpha-1,3/alpha-1,6-mannosyltransferase: ALG2.
6) (GlcNAc)2 (Man)3 (PP-Dol)1 => (GlcNAc)2 (Man)4 (PP-Dol)1. G00005 + GDP-D-mannose <=> G10526 + GDP (R06127, EC 2.4.1.131). Catalysed by alpha-1,2-mannosyltransferase: ALG11 (128901145).
7) (GlcNAc)2 (Man)4 (PP-Dol)1 => (GlcNAc)2 (Man)5 (PP-Dol)1. G10526 + GDP-D-mannose <=> G00006 + GDP (R06128, EC 2.4.1.131). Catalysed by alpha-1,2-mannosyltransferase: ALG11.
8) (GlcNAc)2 (Man)5 (PP-Dol)1 => (GlcNAc)2 (Man)6 (PP-Dol)1. Dolichyl phosphate D-mannose + G00006 <=> Dolichyl phosphate + G10595 (R06258, EC 2.4.1.258). Catalysed by alpha-1,3-mannosyltransferase: ALG3 (128911031).
9) (GlcNAc)2 (Man)6 (PP-Dol)1 => (GlcNAc)2 (Man)7 (PP-Dol)1. Dolichyl phosphate D-mannose + G10595 <=> Dolichyl phosphate + G10596 (R06259, EC 2.4.1.259). Catalysed by alpha-1,2-mannosyltransferase: ALG9 (128918706).
10) (GlcNAc)2 (Man)7 (PP-Dol)1 => (GlcNAc)2 (Man)8 (PP-Dol)1. Dolichyl phosphate D-mannose + G10596 <=> Dolichyl phosphate + G10597 (R06260, EC 2.4.1.260). Catalysed by alpha-1,6-mannosyltransferase: ALG12 (128911648).
11) (GlcNAc)2 (Man)8 (PP-Dol)1 => (GlcNAc)2 (Man)9 (PP-Dol)1. Dolichyl phosphate D-mannose + G10597 <=> Dolichyl phosphate + G00007 (R06261, EC 2.4.1.261). Catalysed by alpha-1,2-mannosyltransferase: ALG9.
12) From the substrate of step 1: Dolichyl phosphate => Dolichyl beta-D-glucosyl phosphate. UDP-glucose + Dolichyl phosphate <=> UDP + Dolichyl beta-D-glucosyl phosphate (R01005, EC 2.4.1.117). Catalysed by dolichyl-phosphate beta-glucosyltransferase: ALG5 (128904669).
13) Dolichyl beta-D-glucosyl phosphate + (GlcNAc)2 (Man)9 (PP-Dol)1 => (Glc)1 (GlcNAc)2 (Man)9 (PP-Dol)1. Dolichyl D-glucosyl phosphate + G00007 <=> Dolichyl phosphate + G10598 (R06262, EC 2.4.1.267). Catalysed by alpha-1,3-glucosyltransferase: ALG6 (128914124).
14) (Glc)1 (GlcNAc)2 (Man)9 (PP-Dol)1 => (Glc)2 (GlcNAc)2 (Man)9 (PP-Dol)1. Dolichyl D-glucosyl phosphate + G10598 <=> Dolichyl phosphate + G10599 (R06263, EC 2.4.1.265). Catalysed by alpha-1,3-glucosyltransferase: ALG8 (128902719).
15) (Glc)2 (GlcNAc)2 (Man)9 (PP-Dol)1 => (Glc)3 (GlcNAc)2 (Man)9 (PP-Dol)1. Dolichyl D-glucosyl phosphate + G10599 <=> Dolichyl phosphate + G00008 (R06264, EC 2.4.1.256). Catalysed by alpha-1,2-glucosyltransferase: ALG10 (128904050).

N-glycan biosynthesis, complex type (module M00075, complete in this genome):
1) (GlcNAc)3 (Man)5 (Asn)1 => (GlcNAc)3 (Man)3 (Asn)1. G00013 + 2 H2O <=> G00014 + 2 alpha-D-Mannose (R05984, EC 3.2.1.114). Catalysed by alpha-mannosidase II: MAN2A1 (128902300), MAN2A2 (128915165).
2) (GlcNAc)3 (Man)3 (Asn)1 => (GlcNAc)4 (Man)3 (Asn)1. UDP-N-acetyl-D-glucosamine + G00014 <=> UDP + G00015 (R05985, EC 2.4.1.143). Catalysed by alpha-1,6-mannosyl-glycoprotein beta-1,2-N-acetylglucosaminyltransferase: MGAT2 (128908995).
3) (GlcNAc)4 (Man)3 (Asn)1 => (GlcNAc)5 (Man)3 (Asn)1. UDP-N-acetyl-D-glucosamine + G00015 <=> UDP + G00019 (R05986, EC 2.4.1.144). Catalysed by beta-1,4-mannosyl-glycoprotein beta-1,4-N-acetylglucosaminyltransferase: MGAT3 (128904528).
4) From the product of step 2: (GlcNAc)4 (Man)3 (Asn)1 => (GlcNAc)5 (Man)3 (Asn)1. UDP-N-acetyl-D-glucosamine + G00015 <=> UDP + G00020 (R05987, EC 2.4.1.145). Catalysed by alpha-1,3-mannosylglycoprotein beta-1,4-N-acetylglucosaminyltransferase A/B: MGAT4D (128910265), MGAT4A (128914489), MGAT4B (128915944).
5) (GlcNAc)5 (Man)3 (Asn)1 => (GlcNAc)6 (Man)3 (Asn)1. UDP-N-acetyl-D-glucosamine + G00020 <=> UDP + G00021 (R05991, EC 2.4.1.155). Catalysed by alpha-1,3(6)-mannosylglycoprotein beta-1,6-N-acetyl-glucosaminyltransferase: MGAT5 (128912457); mannosyl alpha-1,6-glycoprotein beta-1,6-N-acetyl-glucosaminyltransferase, isozyme B: MGAT5B (128917933).
6) (GlcNAc)6 (Man)3 (Asn)1 => (GlcNAc)7 (Man)3 (Asn)1. UDP-N-acetyl-D-glucosamine + G00021 <=> UDP + G00022 (R05992, EC 2.4.1.201). Catalysed by alpha-1,3-mannosylglycoprotein beta-1,4-N-acetylglucosaminyltransferase C: 128900385, MGAT4C (128919260).
7) From the product of step 2: (GlcNAc)4 (Man)3 (Asn)1 => Core fucose. GDP-L-fucose + G00015 <=> GDP + Core fucose (R05988, EC 2.4.1.68). Catalysed by glycoprotein 6-alpha-L-fucosyltransferase: FUT8 (128908608).
8) Core fucose => (Gal)2 (GlcNAc)4 (LFuc)1 (Man)3 (Asn)1. 2 UDP-D-galactose + Core fucose <=> 2 UDP + G00017 (R05989, EC 2.4.1.38). Catalysed by beta-1,4-galactosyltransferase 1: B4GALT1 (128902483); beta-1,4-galactosyltransferase 2: ATP6V0B (128913540); beta-1,4-galactosyltransferase 3: 128900968, B4GALT3 (128901024), 128908047.
9) (Gal)2 (GlcNAc)4 (LFuc)1 (Man)3 (Asn)1 => DS 3. 2 CMP-N-acetylneuraminate + G00017 <=> 2 CMP + DS 3 (R05990, EC 2.4.3.1). Catalysed by beta-galactoside alpha-2,6-sialyltransferase (sialyltransferase 1): ST6GAL1 (128911183).

N-glycan precursor trimming (module M00073, complete in this genome):
1) (Glc)3 (GlcNAc)2 (Man)9 (Asn)1 => (Glc)2 (GlcNAc)2 (Man)9 (Asn)1. H2O + G00009 <=> beta-D-Glucose + G00171 (R05979, EC 3.2.1.106). Catalysed by mannosyl-oligosaccharide glucosidase: MOGS (128909906).
2) (Glc)2 (GlcNAc)2 (Man)9 (Asn)1 => (Glc)1 (GlcNAc)2 (Man)9 (Asn)1. H2O + G00171 <=> D-Glucose + G00010 (R05980, EC 3.2.1.207). Catalysed by mannosyl-oligosaccharide alpha-1,3-glucosidase: GANAB (128901815).
3) (Glc)1 (GlcNAc)2 (Man)9 (Asn)1 => (GlcNAc)2 (Man)9 (Asn)1. H2O + G00010 <=> D-Glucose + G00011 (R05981, EC 3.2.1.207). Catalysed by mannosyl-oligosaccharide alpha-1,3-glucosidase: GANAB.
4) (GlcNAc)2 (Man)9 (Asn)1 => (GlcNAc)2 (Man)8 (Asn)1. H2O + G00011 <=> D-Mannose + G10694 (R06722, EC 3.2.1.209). Catalysed by endoplasmic reticulum Man9GlcNAc2 1,2-alpha-mannosidase: MAN1B1 (128917355).
5) (GlcNAc)2 (Man)8 (Asn)1 => (GlcNAc)2 (Man)5 (Asn)1. G10694 + 3 H2O <=> G00012 + 3 D-Mannose (R12479, EC 3.2.1.113). Catalysed by mannosyl-oligosaccharide alpha-1,2-mannosidase: MAN1A2 (128904394), MAN1A1 (128906695), MAN1C1 (128918807).

Further reactions:
* (Glc)3 (GlcNAc)2 (Man)9 (PP-Dol)1 + Protein asparagine => Dolichyl diphosphate + (Glc)3 (GlcNAc)2 (Man)9 (Asn)1. Protein asparagine + G00008 <=> Dolichyl diphosphate + G00009 (R05976, EC 2.4.99.18). Catalysed by dolichyl-diphosphooligosaccharide---protein glycosyltransferase subunit 4: OST4 (128907304); dolichyl-diphosphooligosaccharide---protein glycosyltransferase: STT3A (128903841), STT3B (128906336); dolichyl-diphosphooligosaccharide---protein glycosyltransferase subunit 1 (ribophorin I): RPN1 (128915643); dolichyl-diphosphooligosaccharide---protein glycosyltransferase subunit 2 (ribophorin II): RPN2 (128916642); dolichyl-diphosphooligosaccharide---protein glycosyltransferase subunit DAD1/OST2: DAD1 (128919394); dolichyl-diphosphooligosaccharide---protein glycosyltransferase subunit DDOST/WBP1: DDOST (128918438); dolichyl-diphosphooligosaccharide---protein glycosyltransferase subunit MAGT1/TUSC3: TUSC3 (128910343), MAGT1 (128915373); oligosaccharyltransferase complex subunit OSTC: OSTC (128910493); transmembrane protein 258: TMEM258 (128909649); dolichyl-diphosphooligosaccharide--protein glycosyltransferase subunit KCP2: KRTCAP2 (128901005).
* Dolichol => Dolichyl phosphate. CTP + Dolichol <=> CDP + Dolichyl phosphate (R01018, EC 2.7.1.108). Catalysed by dolichol kinase: DOLK (128917520).
* GDP-mannose + Dolichyl phosphate => Dolichyl phosphate D-mannose. GDP-mannose + Dolichyl phosphate <=> GDP + Dolichyl phosphate D-mannose (R01009, EC 2.4.1.83). Catalysed by dolichol-phosphate mannosyltransferase: DPM1 (128916437); dolichol phosphate-mannose biosynthesis regulatory protein: DPM2 (128917703); dolichol-phosphate mannosyltransferase subunit 3: DPM3 (128901006).
* (GlcNAc)2 (Man)5 (Asn)1 => (GlcNAc)3 (Man)5 (Asn)1. UDP-N-acetyl-D-glucosamine + G00012 <=> UDP + G00013 (R05983, EC 2.4.1.101). Catalysed by alpha-1,3-mannosyl-glycoprotein beta-1,2-N-acetylglucosaminyltransferase: MGAT1 (128901665).
* Dolichyl diphosphate => Dolichyl phosphate. Dolichyl diphosphate + H2O <=> Dolichyl phosphate + Orthophosphate (R01004, EC 3.6.1.43). Catalysed by dolichyldiphosphatase: 128905808, DOLPP1 (128917715).
* Polyprenol => Dolichol. Dolichol + NADP+ <=> Polyprenol + NADPH + H+ (R12299, EC 1.3.1.94). Catalysed by 3-oxo-5-alpha-steroid 4-dehydrogenase 3 / polyprenol reductase: SRD5A3 (128910146).
* Polyprenol => ditrans,polycis-Polyprenal. Polyprenol + NAD+ <=> ditrans,polycis-Polyprenal + NADH + H+ (R13402, EC 1.1.1.441). Catalysed by polyprenol dehydrogenase [NAD(P)H]: DHRSX (128907568).
* ditrans,polycis-Polyprenal => Dolichal. Dolichal + NADP+ <=> ditrans,polycis-Polyprenal + NADPH + H+ (R13444, EC 1.3.1.94). Catalysed by 3-oxo-5-alpha-steroid 4-dehydrogenase 3 / polyprenol reductase: SRD5A3.
* Dolichal => Dolichol. Dolichol + NADP+ <=> Dolichal + NADPH + H+ (R13403, EC 1.1.1.441). Catalysed by polyprenol dehydrogenase [NAD(P)H]: DHRSX.

Interactions and regulation (reference wiring, genes placed by orthology):
* MAN1B1 is linked to MAN1A2/MAN1A1/MAN1C1 (relation type not given).
* MAN1A2/MAN1A1/MAN1C1 is linked to MGAT1 (relation type not given).

Other genes on the map:
* ST6GAL2 (128904444): beta-galactoside alpha-2,6-sialyltransferase 2 [K00779; EC 2.4.3.1]

Modules complete in this genome:
* N-glycan precursor biosynthesis (M00055)
* N-glycosylation by oligosaccharyltransferase (M00072)
* N-glycan precursor trimming (M00073)
* N-glycan biosynthesis, complex type (M00075)
